L-histidine degradation into L-glutamate in Vibrio sagamiensis NBRC 104589

Class: Amino-acid degradation. Proteins placed by automatic annotation (unreviewed entries).

Sub-pathway: N-formimidoyl-L-glutamate from L-histidine
Step 1 of 3: histidine ammonia-lyase (EC 4.3.1.3). Genes: hutH (VSA01S_16350, A0A511QDY0)
  L-histidine = trans-urocanate + NH4(+) [RHEA:21232]
Step 2 of 3: urocanate hydratase (EC 4.2.1.49). Genes: hutU (VSA01S_16340, A0A511QGE2)
  4-imidazolone-5-propanoate = trans-urocanate + H2O [RHEA:13101]
Step 3 of 3: imidazolonepropionase (EC 3.5.2.7). Genes: hutI (VSA01S_16320, A0A511QDZ4)
  4-imidazolone-5-propanoate + H2O = N-formimidoyl-L-glutamate [RHEA:23660]

Sub-pathway: L-glutamate from N-formimidoyl-L-glutamate (hydrolase route)
Step 1 of 1: formimidoylglutamase (EC 3.5.3.8). Genes: hutG (VSA01S_16330, A0A511QDY1)
  N-formimidoyl-L-glutamate + H2O = formamide + L-glutamate [RHEA:22492]
